DTDP-L-rhamnose biosynthesis in Rhodopirellula bahusiensis

Class: Carbohydrate biosynthesis. Proteins placed by automatic annotation (unreviewed entries).

Other members. Genes: CEE69_05880 (A0A2G1WAY2)
